Protein translocation > endoplasmic reticulum > co-translational insertion system > SRP (signal recognition particle) complex > component SRP54
Sorghum bicolor, MapMan bin assignment (PLAZA 5.0)

Identifier: 23.3.1.1.5
Parent bin: Protein translocation > endoplasmic reticulum > co-translational insertion system > SRP (signal recognition particle) complex

Genes assigned to this bin (5):
LOC8067485, LOC8062240, LOC8072140, LOC8062468, LOC8077360
